Cell cycle organisation > cytokinesis > cell-plate formation > protein kinase (alpha-AURORA/AUR)
Eragrostis curvula, MapMan bin assignment (PLAZA 5.0)

Identifier: 13.4.2.1
Parent bin: Cell cycle organisation > cytokinesis > cell-plate formation

Genes assigned to this bin (1):
- EJB05_31047
